Tetrahydrofolate interconversion in Aurantiacibacter aquimixticola

Class: One-carbon metabolism. Proteins placed by automatic annotation (unreviewed entries).

Member: glycine hydroxymethyltransferase (EC 2.1.2.1); D-alanine 2-hydroxymethyltransferase (EC 2.1.2.7). Genes: glyA (D6201_02695, A0A419RRJ7)
  (6R)-5,10-methylene-5,6,7,8-tetrahydrofolate + glycine + H2O = (6S)-5,6,7,8-tetrahydrofolate + L-serine [RHEA:15481]
  (6R)-5,10-methylene-5,6,7,8-tetrahydrofolate + D-alanine + H2O = 2-methylserine + (6S)-5,6,7,8-tetrahydrofolate [RHEA:10064]
Member: methylenetetrahydrofolate reductase (NADH) (EC 1.5.1.54); methylenetetrahydrofolate reductase [NAD(P)H] (EC 1.5.1.20). Genes: metF (D6201_01765, A0A419RR25)
  (6S)-5-methyl-5,6,7,8-tetrahydrofolate + NAD(+) = (6R)-5,10-methylene-5,6,7,8-tetrahydrofolate + NADH + H(+) [RHEA:19821]
Member: methenyltetrahydrofolate cyclohydrolase (EC 3.5.4.9); methylenetetrahydrofolate dehydrogenase (NADP(+)) (EC 1.5.1.5). Genes: folD (D6201_11250, A0A419RVN2)
  (6R)-5,10-methenyltetrahydrofolate + H2O = (6R)-10-formyltetrahydrofolate + H(+) [RHEA:23700]
  (6R)-5,10-methylene-5,6,7,8-tetrahydrofolate + NADP(+) = (6R)-5,10-methenyltetrahydrofolate + NADPH [RHEA:22812]
